L-lysine degradation via saccharopine pathway in Saitoella complicata NRRL Y-17804

Class: Amino-acid degradation. Proteins placed by automatic annotation (unreviewed entries).

Other members. Genes: G7K_2360-t1 (A0A0E9NFJ3)
